Organism: Zea mays
Source: MapMan bin assignment (PLAZA 5.0)

Genes assigned to this bin (8):
- LOC100384022 (uncharacterized LOC100384022)
- LOC103625730 (putative protein kinase superfamily protein)
- LOC100216690 (putative protein kinase superfamily protein)
- LOC100285401 (uncharacterized LOC100285401)
- LOC100280702 (ATP binding protein)
- LOC100191422 (uncharacterized LOC100191422)
- LOC103642297 (probable receptor-like serine/threonine-protein kinase At5g57670)
- LOC103654588 (probable receptor protein kinase)

MapMan bin: Protein modification > phosphorylation > TKL protein kinase superfamily > receptor-like protein kinase (RLCK-VI)
Identifier: 18.4.1.36
Parent bin: Protein modification > phosphorylation > TKL protein kinase superfamily
